Pathway: beta-Lactam resistance - Butyrivibrio proteoclasticus
KEGG pathway bpb01501
Organism: Butyrivibrio proteoclasticus (Prokaryotes > Bacteria > Clostridia > Butyrivibrio)
Derived from the reference map by orthology, which does not show that the pathway is active here.
Class: Human Diseases > Drug resistance: antimicrobial

The beta-lactam antibiotics are the most widely used group of antibiotics, which exert their effect by interfering with the structural crosslinking of peptidoglycans in bacterial cell walls. Over the past decades, a rapid increase in the number of beta-lactam-resistant clinical isolates is observed. Bacterial resistance to beta-lactam antibiotics can be achieved by any of the following strategies: producing inactivating enzymes called beta-lactamases, altering the beta-lactam targets of penicillin-binding proteins (PBPs), reducing transport of beta-lactams into the periplasmic space via changes in porins, and using the mechanisms for exclusion of beta-lactams by way of efflux pumps. Resistance may result from intrinsic properties of organisms, through gene mutations, and through plasmid- and transposon-specified genes.

[Interactions and regulation (reference wiring, genes placed by orthology)]
beta-Lactam antibiotics inhibits pbp1A and pbpA1.
beta-Lactam antibiotics indirectly activates oppA1 group (oppA1, oppB1, oppC1, oppD1, oppF1, bpr_I0326 [oppA]).
oppA1 group indirectly activates bhx3C/bhx3B/bhx3A.

[Genes]
bhx3C (bpr_III208): beta-N-acetylhexosaminidase Bhx3C [K01207; EC 3.2.1.52]
bhx3B (bpr_I1795): beta-N-acetylhexosaminidase Bhx3B [K01207; EC 3.2.1.52]
bhx3A (bpr_I0912): beta-N-acetylhexosaminidase Bhx3A [K01207; EC 3.2.1.52]
oppA1 (bpr_I1276): oligopeptide ABC transporter substrate-binding protein OppA1 [K15580]
bpr_I0326: oligopeptide ABC transporter substrate-binding protein [K15580]
oppB1 (bpr_I1277): oligopeptide ABC transporter permease protein OppB1 [K15581]
oppC1 (bpr_I1278): oligopeptide ABC transporter permease protein OppC1 [K15582]
oppD1 (bpr_I1279): oligopeptide ABC transporter ATP-binding protein OppD1 [K15583]
oppF1 (bpr_I1280): oligopeptide ABC transporter ATP-binding protein OppF1 [K10823]
pbp1A (bpr_I2459): penicillin-binding protein 1A family Pbp1A [K05366; EC 2.4.99.28, 3.4.16.4]
pbpA1 (bpr_I1483): penicillin-binding protein PbpA1 [K05515; EC 3.4.16.4]
